Organism: Malaciobacter halophilus. Proteins placed by automatic annotation (unreviewed entries).

Member: D-alanine--D-alanine ligase (EC 6.3.2.4). Genes: ddl (CP960_01890, A0A2N1J5Q2)
  2 D-alanine + ATP = D-alanyl-D-alanine + ADP + phosphate + H(+) [RHEA:11224]
Member: UDP-N-acetylmuramate dehydrogenase (EC 1.3.1.98). Genes: murB (CP960_04360, A0A2N1J4F1)
  UDP-N-acetyl-alpha-D-muramate + NADP(+) = UDP-N-acetyl-3-O-(1-carboxyvinyl)-alpha-D-glucosamine + NADPH + H(+) [RHEA:12248]
Member: glutamate racemase (EC 5.1.1.3). Genes: murI (CP960_06555, A0A2N1J2V9)
  L-glutamate = D-glutamate [RHEA:12813]
Member: UDP-N-acetylmuramoyl-L-alanine--D-glutamate ligase (EC 6.3.2.9). Genes: murD (CP960_08185, A0A2N1J252)
  UDP-N-acetyl-alpha-D-muramoyl-L-alanine + D-glutamate + ATP = UDP-N-acetyl-alpha-D-muramoyl-L-alanyl-D-glutamate + ADP + phosphate + H(+) [RHEA:16429]
Member: UDP-N-acetylglucosamine 1-carboxyvinyltransferase (EC 2.5.1.7). Genes: murA (CP960_11765, A0A2N1J0A2)
  phosphoenolpyruvate + UDP-N-acetyl-alpha-D-glucosamine = UDP-N-acetyl-3-O-(1-carboxyvinyl)-alpha-D-glucosamine + phosphate [RHEA:18681]
Member: UDP-N-acetylmuramate--L-alanine ligase (EC 6.3.2.8). Genes: CP960_02455 (A0A2N1J5B2)
  UDP-N-acetyl-alpha-D-muramate + L-alanine + ATP = UDP-N-acetyl-alpha-D-muramoyl-L-alanine + ADP + phosphate + H(+) [RHEA:23372]
Member: UDP-N-acetylmuramoyl-L-alanyl-D-glutamate--2,6-diaminopimelate ligase (EC 6.3.2.13). Genes: murE (CP960_04475, A0A2N1J440)
  UDP-N-acetyl-alpha-D-muramoyl-L-alanyl-D-glutamate + meso-2,6-diaminopimelate + ATP = UDP-N-acetyl-alpha-D-muramoyl-L-alanyl-gamma-D-glutamyl-meso-2,6-diaminopimelate + ADP + phosphate + H(+) [RHEA:23676]
Member: peptidoglycan glycosyltransferase (EC 2.4.99.28). Genes: CP960_08160 (A0A2N1J253)
  [GlcNAc-(1->4)-Mur2Ac(oyl-L-Ala-gamma-D-Glu-L-Lys-D-Ala-D-Ala)](n)-di-trans,octa-cis-undecaprenyl diphosphate + beta-D-GlcNAc-(1->4)-Mur2Ac(oyl-L-Ala-gamma-D-Glu-L-Lys-D-Ala-D-Ala)-di-trans,octa-cis-undecaprenyl diphosphate = [GlcNAc-(1->4)-Mur2Ac(oyl-L-Ala-gamma-D-Glu-L-Lys-D-Ala-D-Ala)](n+1)-di-trans,octa-cis-undecaprenyl diphosphate + di-trans,octa-cis-undecaprenyl diphosphate + H(+) [RHEA:23708]
Member: phospho-N-acetylmuramoyl-pentapeptide-transferase (EC 2.7.8.13). Genes: mraY (CP960_08180, A0A2N1J254)
  UDP-N-acetyl-alpha-D-muramoyl-L-alanyl-gamma-D-glutamyl-meso-2,6-diaminopimeloyl-D-alanyl-D-alanine + di-trans,octa-cis-undecaprenyl phosphate = di-trans,octa-cis-undecaprenyl diphospho-N-acetyl-alpha-D-muramoyl-L-alanyl-D-glutamyl-meso-2,6-diaminopimeloyl-D-alanyl-D-alanine + UMP [RHEA:28386]
Member: undecaprenyldiphospho-muramoylpentapeptide beta-N-acetylglucosaminyltransferase (EC 2.4.1.227). Genes: murG (CP960_08120, A0A2N1J229)
  di-trans,octa-cis-undecaprenyl diphospho-N-acetyl-alpha-D-muramoyl-L-alanyl-D-glutamyl-meso-2,6-diaminopimeloyl-D-alanyl-D-alanine + UDP-N-acetyl-alpha-D-glucosamine = di-trans,octa-cis-undecaprenyl diphospho-[N-acetyl-alpha-D-glucosaminyl-(1->4)]-N-acetyl-alpha-D-muramoyl-L-alanyl-D-glutamyl-meso-2,6-diaminopimeloyl-D-alanyl-D-alanine + UDP + H(+) [RHEA:31227]
Other members. Genes: CP960_11995 (A0A2N1J051), CP960_11390 (A0A2N1J0G3), mviN (CP960_03745, A0A2N1J4J3)

Pathway: peptidoglycan biosynthesis (cell wall biogenesis) in Malaciobacter halophilus.
